Organism: Paenibacillus albus. Proteins placed by automatic annotation (unreviewed entries).

Sub-pathway: L-seryl-tRNA(Sec) from L-serine and tRNA(Sec)
Step 1 of 1: serine--tRNA ligase (EC 6.1.1.11). Genes: serS (EJC50_04150, A0A3S8ZZQ7)
  tRNA(Ser) + L-serine + ATP = L-seryl-tRNA(Ser) + AMP + diphosphate + H(+) [RHEA:12292]
  tRNA(Sec) + L-serine + ATP = L-seryl-tRNA(Sec) + AMP + diphosphate + H(+) [RHEA:42580]

Pathway: selenocysteinyl-tRNA(Sec) biosynthesis (aminoacyl-trna biosynthesis) in Paenibacillus albus.
